(S)-3-hydroxy-3-methylglutaryl-CoA degradation in Cavenderia fasciculata

Class: Metabolic intermediate metabolism. Proteins placed by automatic annotation (unreviewed entries).

Sub-pathway: acetoacetate from (S)-3-hydroxy-3-methylglutaryl-CoA
Step 1 of 1: hydroxymethylglutaryl-CoA lyase (EC 4.1.3.4). Genes: hmgL (DFA_08933, F4Q539)
  (3S)-3-hydroxy-3-methylglutaryl-CoA = acetoacetate + acetyl-CoA [RHEA:24404]
